Organism: Mus musculus (translated from human by orthology)
Evidence: text mining, prediction, high-throughput screens or automatic expansion of pathway diagrams; not curated as such by hand

Text-mined or predicted regulation:
1. Transcription factors without a cited paper, each regulates transcription of [this gene product]: Cebpa, Ctcf, Egr1, Gata2, Prdm14, Sox2, Tal1 [PAZAR, DoRothEA confidence D]; Hes1, Hif1a, Nme2, Pax8 [ReMap, DoRothEA confidence D]; Mitf [ARACNe-GTEx, PAZAR, DoRothEA confidence D]

Target: Pdzrn4
Identifier: E9PUZ9